Riboflavin/FAD biosynthesis in Richelia sinica FACHB-800 FACHB 800

Genome GCF_019056575.1 (Cyanobacteriota); 8 of 12 orthologous groups present.

- ribA, GTP cyclohydrolase II (COG0807; EC 3.5.4.25): B6N60_RS01170 (WP_190605946.1, 557 aa)
  GTP + 4 H2O = 2,5-diamino-6-hydroxy-4-(5-phosphoribosylamino)-pyrimidine + formate + 2 phosphate + 3 H(+)
- ArfB, 2-amino-5-formylamino-6-ribosylaminopyrimidin-4-one 5'-monophosphate deformylase (COG1402; EC 3.5.1.102): B6N60_RS09200 (WP_190606268.1, 248 aa)
  2-amino-5-formylamino-6-(5-phospho-D-ribosylamino)pyrimidin-4(3H)-one + H2O = 2,5-diamino-6-(1-D-ribosylamino)pyrimidin-4(3H)-one 5'-phosphate + formate + H(+)
- RibD1, Diaminohydroxyphosphoribosylaminopyrimidine deaminase (COG0117; EC 3.5.4.26): B6N60_RS10875 (WP_190604792.1, 365 aa)
  2,5-diamino-6-hydroxy-4-(5-phosphoribosylamino)-pyrimidine + H2O + H(+) = 5-amino-6-(5-phospho-D-ribosylamino)uracil + NH4(+)
- RibD2, 5-amino-6-(5-phosphoribosylamino)uracil reductase (COG1985; EC 1.1.1.193): B6N60_RS10875 (WP_190604792.1, 365 aa), B6N60_RS15045 (WP_190601473.1, 235 aa)
  5-amino-6-(5-phospho-D-ribitylamino)uracil + NADP(+) = 5-amino-6-(5-phospho-D-ribosylamino)uracil + NADPH + H(+)
- RibB, 3,4-dihydroxy-2-butanone 4-phosphate synthase (COG0108; EC 4.1.99.12): B6N60_RS01170 (WP_190605946.1, 557 aa)
  D-ribulose 5-phosphate = (2S)-2-hydroxy-3-oxobutyl phosphate + formate + H(+)
- RibE, 6,7-dimethyl-8-ribityllumazine synthase (COG0054; EC 2.5.1.78): B6N60_RS03165 (WP_190601170.1, 182 aa)
  (2S)-2-hydroxy-3-oxobutyl phosphate + 5-amino-6-(D-ribitylamino)uracil = 6,7-dimethyl-8-(1-D-ribityl)lumazine + phosphate + 2 H2O + H(+)
- RibC, Riboflavin synthase (COG0307; EC 2.5.1.9): B6N60_RS05270 (WP_190602786.1, 225 aa)
  2 6,7-dimethyl-8-(1-D-ribityl)lumazine + H(+) = 5-amino-6-(D-ribitylamino)uracil + riboflavin
- RibF1, FAD synthase (COG0196; EC 2.7.7.2): B6N60_RS00880 (WP_190607273.1, 367 aa)
  FMN + ATP + H(+) = FAD + diphosphate
Not found in this genome: gch3 (COG2429), RibCA (COG1731), RifK (COG1339), RibL (COG0615)
